2259134.3 (emmamglass/PATHGENN): Nitrogen metabolism
Organism: Sutterella megalosphaeroides
5 reactions and 10 genes.
The model file names no subsystems; reactions are grouped by the subsystem or pathway that their identifiers have in BiGG, VMH, KEGG or MetaCyc, so a group may be only a fragment of its pathway.
Gene identifiers with a prefix, such as sutt:SUTMEG_12390, appear to be sequence matches in KEGG and can belong to other species.

- Carbamate + ATP <=> ADP + Carbamoylphosphate in the cytosol. ATP:carbamate phosphotransferase (EC 2.7.2.2), encoded by sutt:SUTMEG_12390 or sutt:SUTMEG_17410 or haxi:HAALTHF_04080n or sutt:SUTMEG_12380.
- Ethylnitronate + FMNH2 + O2 + H+ <=> Acetaldehyde + Nitrite + H2O + FMN in the cytosol. ethylnitronate:oxygen 2-oxidoreductase (nitrite-forming) (EC 1.13.12.16), encoded by sutt:SUTMEG_21100 or sutt:SUTMEG_11410.
- 2 H2O + NH3 + 6 Cytochrome c3+ <=> 7 H+ + Nitrite + 6 Cytochrome c2+ in the cytosol. ammonia:ferricytochrome-c oxidoreductase (EC 1.7.2.2), encoded by prag:EKN56_20175 or sutt:SUTMEG_17160.
- Hydroxylamine + NADH + 2 H+ => H2O + NAD + NH3 in the cytosol. Hydroxylamine Reductase (Nadh) (EC 1.7.1.10, 1.7.99.1), encoded by sutt:SUTMEG_18650.
- R-CN + 2 H2O <=> NH3 + Carboxylic acid in the cytosol. Nitrile aminohydrolase (EC 3.5.5.1, 3.5.5.2, 3.5.5.5), encoded by dar:Daro_3329.

Genes: sutt:SUTMEG_12390, sutt:SUTMEG_17410, haxi:HAALTHF_04080n, sutt:SUTMEG_12380, sutt:SUTMEG_21100, sutt:SUTMEG_11410, prag:EKN56_20175, sutt:SUTMEG_17160, sutt:SUTMEG_18650, dar:Daro_3329